# Ascorbate and aldarate metabolism - Yersinia massiliensis
KEGG pathway yma00053
Organism: Yersinia massiliensis (Prokaryotes > Bacteria > Enterobacteria > Yersinia)
Projected from a reference pathway through KEGG orthologs, so not all of it need apply to this organism.
Class: Metabolism > Carbohydrate metabolism

Ascorbate degradation, ascorbate => D-xylulose-5P (module M00550, partly present)
1) Ascorbate => L-Ascorbate 6-phosphate. Protein N(pi)-phospho-L-histidine + Ascorbate <=> Protein histidine + L-Ascorbate 6-phosphate (R07671, EC 2.7.1.194). Catalysed by ascorbate PTS system EIIA or EIIAB component: cmtB (DA391_15395); ascorbate PTS system EIIB component: DA391_15400; ascorbate PTS system EIIC component: DA391_15405.
2) L-Ascorbate 6-phosphate => 3-Dehydro-L-gulonate 6-phosphate. Reaction R07677. No gene is listed for this step.
3) 3-Dehydro-L-gulonate 6-phosphate => L-Xylulose 5-phosphate. 3-Dehydro-L-gulonate 6-phosphate + H+ <=> L-Xylulose 5-phosphate + CO2 (R07125, EC 4.1.1.85). Catalysed by 3-dehydro-L-gulonate-6-phosphate decarboxylase: DA391_10445.
4) L-Xylulose 5-phosphate => L-Ribulose 5-phosphate. L-Ribulose 5-phosphate <=> L-Xylulose 5-phosphate (R03244, EC 5.1.3.22). Catalysed by L-ribulose-5-phosphate 3-epimerase: DA391_10440, DA391_17770.
5) L-Ribulose 5-phosphate <=> D-Xylulose 5-phosphate (R05850, EC 5.1.3.4). Catalysed by L-ribulose-5-phosphate 4-epimerase: araD (DA391_11005), DA391_17740.

Further reactions
* UDP-glucose => UDP-glucuronate. UDP-glucose + H2O + 2 NAD+ <=> UDP-glucuronate + 2 NADH + 2 H+ (R00286, EC 1.1.1.22). Catalysed by UDPglucose 6-dehydrogenase: DA391_10730.
* L-Gulonate <=> L-Gulono-1,4-lactone. L-Gulono-1,4-lactone + H2O <=> L-Gulonate (R02933, EC 3.1.1.17). Catalysed by gluconolactonase: DA391_10460.
* L-Galactose => L-Galactono-1,4-lactone. L-Galactose + NAD+ <=> L-Galactono-1,4-lactone + NADH + H+ (R07675, EC 1.1.1.122). Catalysed by D-threo-aldose 1-dehydrogenase: DA391_06275.
* 5-Dehydro-4-deoxy-D-glucarate <=> 2-Hydroxy-3-oxopropanoate + Pyruvate. 5-Dehydro-4-deoxy-D-glucarate <=> Pyruvate + 2-Hydroxy-3-oxopropanoate (R02754, EC 4.1.2.20). Catalysed by 2-dehydro-3-deoxyglucarate aldolase: DA391_20605.
* 2-Hydroxy-3-oxopropanoate + Pyruvate <=> 2-Dehydro-3-deoxy-D-glucarate (R03277, EC 4.1.2.20). Catalysed by 2-dehydro-3-deoxyglucarate aldolase: DA391_20605.
* L-Galactonate => D-Tagaturonate. L-Galactonate + NAD+ <=> D-Tagaturonate + NADH + H+ (R12146, EC 1.1.1.414). Catalysed by L-galactonate 5-dehydrogenase: DA391_09900.
* 3-Dehydro-L-gulonate <=> (4R,5S)-4,5,6-Trihydroxy-2,3-dioxohexanoate. 3-Dehydro-L-gulonate + NAD+ <=> (4R,5S)-4,5,6-Trihydroxy-2,3-dioxohexanoate + NADH + H+ (R02637, EC 1.1.1.130). Catalysed by 3-dehydro-L-gulonate 2-dehydrogenase: DA391_10455.
* 3-Dehydro-L-gulonate <=> (4R,5S)-4,5,6-Trihydroxy-2,3-dioxohexanoate. 3-Dehydro-L-gulonate + NADP+ <=> (4R,5S)-4,5,6-Trihydroxy-2,3-dioxohexanoate + NADPH + H+ (R02639, EC 1.1.1.130). Catalysed by 3-dehydro-L-gulonate 2-dehydrogenase: DA391_10455.
* D-Galactarate <=> 5-Dehydro-4-deoxy-D-glucarate. D-Galactarate <=> 5-Dehydro-4-deoxy-D-glucarate + H2O (R05608, EC 4.2.1.42). Catalysed by galactarate dehydratase: garD (DA391_20585).
* 3-Dehydro-L-gulonate => 3-Dehydro-L-gulonate 6-phosphate. 3-Dehydro-L-gulonate + ATP <=> 3-Dehydro-L-gulonate 6-phosphate + ADP (R07127, EC 2.7.1.53). Catalysed by L-xylulokinase: DA391_10450, DA391_17775.
